Regulon: PEQU_18378 targets
Species: Phalaenopsis equestris
Database: PlantRegMap

Genes with the motif in their promoter (432):
PEQU_25788, PEQU_16067, PEQU_07705, PEQU_19662, PEQU_22923, PEQU_41373, PEQU_20488, PEQU_13327, PEQU_33654, PEQU_40166, PEQU_19561, PEQU_22341, PEQU_18554, PEQU_09994, PEQU_11331, PEQU_09504, PEQU_14012, PEQU_11879, PEQU_14755, PEQU_11352, PEQU_12762, PEQU_08840, PEQU_36837, PEQU_32169, PEQU_20515,
PEQU_02236, PEQU_38423, PEQU_01217, PEQU_01682, PEQU_32704, PEQU_13951, PEQU_04698, PEQU_10706, PEQU_38266, PEQU_16702, PEQU_35647, PEQU_17855, PEQU_33224, PEQU_04257, PEQU_04640, PEQU_24551, PEQU_16235, PEQU_42196, PEQU_16623, PEQU_39691, PEQU_32140, PEQU_23150, PEQU_22684, PEQU_07059, PEQU_10900,
PEQU_37536, PEQU_35366, PEQU_28539, PEQU_42249, PEQU_10077, PEQU_39387, PEQU_33317, PEQU_00684, PEQU_09311, PEQU_37476, PEQU_03531, PEQU_00181, PEQU_19724, PEQU_12298, PEQU_31013, PEQU_32334, PEQU_35991, PEQU_13973, PEQU_13529, PEQU_20939, PEQU_37273, PEQU_22324, PEQU_34681, PEQU_41929, PEQU_29715,
PEQU_08878, PEQU_32705, PEQU_21374, PEQU_17566, PEQU_27121, PEQU_31549, PEQU_39269, PEQU_16222, PEQU_01938, PEQU_09957, PEQU_00531, PEQU_09852, PEQU_14378, PEQU_17013, PEQU_29515, PEQU_31685, PEQU_21700, PEQU_41604, PEQU_16145, PEQU_05515, PEQU_16351, PEQU_19268, PEQU_06575, PEQU_03221, PEQU_24154,
PEQU_32150, PEQU_20527, PEQU_18192, PEQU_04037, PEQU_18877, PEQU_33804, PEQU_32948, PEQU_00795, PEQU_00550, PEQU_22719, PEQU_07567, PEQU_40196, PEQU_23971, PEQU_38193, PEQU_33079, PEQU_01861, PEQU_10731, PEQU_03719, PEQU_30837, PEQU_08227, PEQU_39473, PEQU_39967, PEQU_04404, PEQU_14522, PEQU_00677,
PEQU_27943, PEQU_27926, PEQU_30561, PEQU_02772, PEQU_11888, PEQU_13993, PEQU_18080, PEQU_37564, PEQU_16261, PEQU_34073, PEQU_19927, PEQU_22548, PEQU_11264, PEQU_08644, PEQU_35011, PEQU_12876, PEQU_21281, PEQU_25320, PEQU_26102, PEQU_23003, PEQU_07068, PEQU_25531, PEQU_36171, PEQU_20615, PEQU_19993,
PEQU_07828, PEQU_16805, PEQU_28290, PEQU_05618, PEQU_21046, PEQU_05586, PEQU_27520, PEQU_37585, PEQU_19003, PEQU_24591, PEQU_38941, PEQU_17465, PEQU_09597, PEQU_22471, PEQU_18349, PEQU_34107, PEQU_28027, PEQU_03727, PEQU_34801, PEQU_41321, PEQU_05869, PEQU_15922, PEQU_20114, PEQU_02235, PEQU_39714,
PEQU_37690, PEQU_25245, PEQU_29675, PEQU_04168, PEQU_33087, PEQU_31797, PEQU_11166, PEQU_14552, PEQU_17506, PEQU_35563, PEQU_18315, PEQU_10755, PEQU_02639, PEQU_12669, PEQU_28749, PEQU_29223, PEQU_21096, PEQU_11180, PEQU_25749, PEQU_37394, PEQU_04207, PEQU_24594, PEQU_10354, PEQU_01924, PEQU_14382,
PEQU_39238, PEQU_00986, PEQU_26221, PEQU_26244, PEQU_18981, PEQU_26583, PEQU_04467, PEQU_11784, PEQU_21201, PEQU_32897, PEQU_11420, PEQU_29780, PEQU_09564, PEQU_11483, PEQU_12996, PEQU_36400, PEQU_02181, PEQU_36677, PEQU_00063, PEQU_24215, PEQU_21827, PEQU_26152, PEQU_12789, PEQU_35429, PEQU_08187,
PEQU_18431, PEQU_03620, PEQU_05700, PEQU_31684, PEQU_05023, PEQU_33821, PEQU_14369, PEQU_20343, PEQU_36515, PEQU_35402, PEQU_18378, PEQU_31881, PEQU_37980, PEQU_27075, PEQU_38980, PEQU_39085, PEQU_20942, PEQU_11312, PEQU_15454, PEQU_34722, PEQU_32750, PEQU_06544, PEQU_11033, PEQU_20649, PEQU_00595,
PEQU_32697, PEQU_05626, PEQU_03376, PEQU_11220, PEQU_16260, PEQU_13367, PEQU_00054, PEQU_10266, PEQU_09195, PEQU_26338, PEQU_06915, PEQU_36420, PEQU_26565, PEQU_37366, PEQU_10291, PEQU_21246, PEQU_20178, PEQU_40721, PEQU_00148, PEQU_36612, PEQU_34459, PEQU_38799, PEQU_01054, PEQU_03738, PEQU_02768,
PEQU_12625, PEQU_35852, PEQU_19292, PEQU_23678, PEQU_40212, PEQU_12721, PEQU_10035, PEQU_23671, PEQU_26723, PEQU_32585, PEQU_09598, PEQU_15902, PEQU_08947, PEQU_40795, PEQU_21083, PEQU_35703, PEQU_19995, PEQU_25541, PEQU_07578, PEQU_05679, PEQU_37817, PEQU_17778, PEQU_36613, PEQU_01578, PEQU_26833,
PEQU_03285, PEQU_33603, PEQU_11991, PEQU_17275, PEQU_37875, PEQU_18936, PEQU_34495, PEQU_38863, PEQU_06009, PEQU_15778, PEQU_04002, PEQU_15776, PEQU_13805, PEQU_33248, PEQU_12518, PEQU_09609, PEQU_26910, PEQU_39178, PEQU_38163, PEQU_00440, PEQU_32281, PEQU_33811, PEQU_19294, PEQU_36375, PEQU_28204,
PEQU_21533, PEQU_15375, PEQU_14005, PEQU_14338, PEQU_11313, PEQU_19358, PEQU_14152, PEQU_40817, PEQU_16647, PEQU_40506, PEQU_03651, PEQU_13924, PEQU_29348, PEQU_01916, PEQU_17564, PEQU_22758, PEQU_13230, PEQU_00589, PEQU_19554, PEQU_26905, PEQU_20180, PEQU_05690, PEQU_28789, PEQU_30871, PEQU_11254,
PEQU_29748, PEQU_18617, PEQU_04222, PEQU_07210, PEQU_03635, PEQU_20473, PEQU_17989, PEQU_31051, PEQU_14678, PEQU_00884, PEQU_09258, PEQU_33889, PEQU_40905, PEQU_10205, PEQU_08730, PEQU_13339, PEQU_29810, PEQU_18902, PEQU_03171, PEQU_39765, PEQU_37991, PEQU_27256, PEQU_13956, PEQU_19422, PEQU_04679,
PEQU_15192, PEQU_32862, PEQU_06667, PEQU_04830, PEQU_28406, PEQU_37168, PEQU_00864, PEQU_10259, PEQU_07685, PEQU_34582, PEQU_08632, PEQU_00651, PEQU_08356, PEQU_19000, PEQU_14060, PEQU_18356, PEQU_02324, PEQU_23098, PEQU_06649, PEQU_17368, PEQU_35899, PEQU_03218, PEQU_00255, PEQU_29419, PEQU_16959,
PEQU_36357, PEQU_24830, PEQU_31741, PEQU_24257, PEQU_37071, PEQU_08948, PEQU_19204, PEQU_25503, PEQU_32630, PEQU_13911, PEQU_10502, PEQU_11042, PEQU_17861, PEQU_22841, PEQU_35959, PEQU_16291, PEQU_10117, PEQU_00755, PEQU_15445, PEQU_21913, PEQU_20899, PEQU_24187, PEQU_09186, PEQU_18412, PEQU_01665,
PEQU_08775, PEQU_32071, PEQU_35274, PEQU_24306, PEQU_30334, PEQU_09063, PEQU_21335
